A KEGG organism pathway
Organism: Thermosulfidibacter takaii (Prokaryotes > Bacteria > Thermosulfidibacterota > Thermosulfidibacter)
Projected from a reference pathway through KEGG orthologs, so not all of it need apply to this organism.

[Reaction sequence 1]
(1) Propanoyl-CoA => (S)-Methylmalonyl-CoA. ATP + Propanoyl-CoA + HCO3- <=> ADP + Orthophosphate + (S)-Methylmalonyl-CoA (R01859, EC 6.4.1.3). Catalysed by propionyl-CoA carboxylase beta subunit: TST_1366.
(2) (S)-Methylmalonyl-CoA => (R)-Methylmalonyl-CoA. (R)-Methylmalonyl-CoA <=> (S)-Methylmalonyl-CoA (R02765, EC 5.1.99.1). Catalysed by methylmalonyl-CoA/ethylmalonyl-CoA epimerase: mcmE (TST_1361).
(3) (R)-Methylmalonyl-CoA <=> Succinyl-CoA (R00833, EC 5.4.99.2). Catalysed by methylmalonyl-CoA mutase, N-terminal domain: TST_1022, TST_1363; methylmalonyl-CoA mutase, C-terminal domain: mcmA2 (TST_1025).

[Further reactions]
  Acetyl-CoA => Acetoacetyl-CoA. 2 Acetyl-CoA <=> CoA + Acetoacetyl-CoA (R00238, EC 2.3.1.9). Catalysed by acetyl-CoA C-acetyltransferase: TST_0383, TST_0656, TST_1063, TST_1578.
  (2S)-Ethylmalonyl-CoA <=> (2R)-Ethylmalonyl-CoA (R09979, EC 5.1.99.1). Catalysed by methylmalonyl-CoA/ethylmalonyl-CoA epimerase: mcmE.
  Glycolate + Oxygen <=> Glyoxylate + Hydrogen peroxide (R00475, EC 1.1.3.15). Catalysed by glycolate dehydrogenase FAD-linked subunit: glcD (TST_1477); glycolate dehydrogenase iron-sulfur subunit: glcF (TST_1469).
  Glycine => L-Serine. 5,10-Methylenetetrahydrofolate + Glycine + H2O <=> Tetrahydrofolate + L-Serine (R00945, EC 2.1.2.1). Catalysed by glycine hydroxymethyltransferase: glyA (TST_0529).
  Glycine => Ammonia. Glycine + Tetrahydrofolate + NAD+ <=> 5,10-Methylenetetrahydrofolate + Ammonia + CO2 + NADH + H+ (R01221, EC 1.4.1.27). Catalysed by glycine cleavage system H protein: gcvH (TST_0437).
  Acetyl-CoA + Oxaloacetate <=> Citrate. Citrate + CoA <=> Acetyl-CoA + H2O + Oxaloacetate (R00351, EC 2.3.3.1). Catalysed by citrate synthase: gltA (TST_0783).
  (S)-Malate <=> Oxaloacetate. (S)-Malate + NAD+ <=> Oxaloacetate + NADH + H+ (R00342, EC 1.1.1.37). Catalysed by malate dehydrogenase: mdh (TST_0784).
  Glycolate => Glyoxylate. Glycolate + Acceptor <=> Glyoxylate + Reduced acceptor (R00476, EC 1.1.99.14). Catalysed by glycolate dehydrogenase FAD-linked subunit: glcD; glycolate dehydrogenase iron-sulfur subunit: glcF.
  L-Glutamate => L-Glutamine. ATP + L-Glutamate + Ammonia <=> ADP + Orthophosphate + L-Glutamine (R00253, EC 6.3.1.2). Catalysed by glutamine synthetase: glnA (TST_0471).

[Compounds on the reference map, across all species]
Oxygen; CO2; Ammonia; Pyruvate; Acetyl-CoA; L-Glutamate; 2-Oxoglutarate; Hydrogen peroxide; Acetate; Oxaloacetate; Glycine; Succinate; Glyoxylate; L-Aspartate; Formate; L-Glutamine; L-Serine; Succinyl-CoA; Propanoyl-CoA; Glycerone phosphate; Butanoyl-CoA; (S)-Malate; Citrate; Glycolate; Hydroxypyruvate; 3-Phospho-D-glycerate; Oxalate; D-Glycerate; Glycolaldehyde; Isocitrate; Oxalyl-CoA; Acetoacetyl-CoA; cis-Aconitate; meso-Tartaric acid; 2-Phospho-D-glycerate; (S)-Methylmalonyl-CoA; Formyl-CoA; Crotonoyl-CoA; Pentanoyl-CoA; (R,R)-Tartaric acid; Dihydroxyfumarate; 2-Phosphoglycolate; 4-Hydroxy-2-oxoglutarate; 2-Hydroxy-3-oxopropanoate; D-Ribulose 1,5-bisphosphate; (R)-Methylmalonyl-CoA; Ethylene glycol; Mesaconate; 3-Ethylmalate; 3-Oxalomalate; 3-Propylmalate; Formyl phosphate; 2-Hydroxy-3-oxoadipate; 2-Hydroxy-3-oxosuccinate; trans-2,3-Epoxysuccinate; (R)-3-Hydroxybutanoyl-CoA; L-threo-3-Methylaspartate; L-Malyl-CoA; Iminoaspartate; L-erythro-3-Methylmalyl-CoA; 2-Methylfumaryl-CoA; N-Formylderivatives; (2S)-Ethylmalonyl-CoA; (2S)-Methylsuccinyl-CoA; D-erythro-3-Hydroxyaspartate; (2R)-Ethylmalonyl-CoA; D-Ribulose 1-phosphate

Name of this pathway: Glyoxylate and dicarboxylate metabolism - Thermosulfidibacter takaii
KEGG pathway ttk00630
Class: Metabolism > Carbohydrate metabolism

[Related pathways]
  Glycolysis / Gluconeogenesis; Citrate cycle (TCA cycle); Pentose phosphate pathway; Ascorbate and aldarate metabolism; Fatty acid degradation; Purine metabolism; Alanine, aspartate and glutamate metabolism; Glycine, serine and threonine metabolism; Cysteine and methionine metabolism; Pyruvate metabolism; Carbon fixation by Calvin cycle; Vitamin B6 metabolism; Nitrogen metabolism
